A KEGG organism pathway
Organism: Asticcacaulis sp. ZE23SCel15 (Prokaryotes > Bacteria > Alphaproteobacteria > Asticcacaulis)
Genes are placed on KEGG's reference pathway by orthology. The organism may not use every step.

Genes
- Q1W73_14355: TolC family outer membrane protein [K12340]
- secD (Q1W73_14480): protein translocase subunit SecD [K03072]
- secF (Q1W73_14475): protein translocase subunit SecF [K03074]
- secE (Q1W73_13425): preprotein translocase subunit SecE [K03073]
- secG (Q1W73_12935): preprotein translocase subunit SecG [K03075]
- yajC (Q1W73_14485): preprotein translocase subunit YajC [K03210]
- yidC (Q1W73_07115): membrane protein insertase YidC [K03217]
- secA (Q1W73_00015): preprotein translocase subunit SecA [K03070; EC 7.4.2.8]
- ftsY (Q1W73_03020): signal recognition particle-docking protein FtsY [K03110]
- secB (Q1W73_04795): protein-export chaperone SecB [K03071]
- ffh (Q1W73_10965): signal recognition particle protein [K03106; EC 3.6.5.4]
- tatA (Q1W73_14520): twin-arginine translocase TatA/TatE family subunit [K03116]
- tatB (Q1W73_14515): Sec-independent protein translocase protein TatB [K03117]
- tatC (Q1W73_14510): twin-arginine translocase subunit TatC [K03118]
- Q1W73_04855: TrbC/VirB2 family protein [K03197]
- Q1W73_04850: type IV secretion system protein VirB3 [K03198]
- Q1W73_04835: TrbG/VirB9 family P-type conjugative transfer protein [K03204]
- Q1W73_04840: type IV secretion system protein [K03201]
- Q1W73_04830: TrbI/VirB10 family protein [K03195]
- Q1W73_04845: VirB4 family type IV secretion/conjugal transfer ATPase [K03199; EC 7.4.2.8]
- virB11 (Q1W73_04825): P-type DNA transfer ATPase VirB11 [K03196; EC 7.4.2.8]

Name of this pathway: Bacterial secretion system - Asticcacaulis sp. ZE23SCel15
KEGG pathway asti03070
Class: Environmental Information Processing > Membrane transport

Gram-negative bacteria secrete a wide range of proteins whose functions include biogenesis of organelles, such as pilli and flagella, nutrient acquisition, virulence, and efflux of drugs and other toxins. Six distinct secretion systems have been shown to mediate protein export through the inner and outer membranes of Gram-negative bacteria. These pathways are highly conserved throughout the Gram-negative bacterial species. In Gram-positive bacteria, secreted proteins are commonly translocated across the single membrane by the Sec pathway or the two-arginine (Tat) pathway.
